NAD Metabolism in Ruegeria marina CGMCC 1 9108
Subsystem of EMBL GEMs Ruegeria marina CGMCC 1 9108, a genome-scale metabolic model of Ruegeria marina CGMCC 1 9108. It holds 5 reactions and 5 genes.
The model file names no subsystems; reactions are grouped by the subsystem or pathway that their identifiers have in BiGG, VMH, KEGG or MetaCyc, so a group may be only a fragment of its pathway.

1. Nicotinate-mononucleotide adenylyltransferase (NADS2), EC 6.3.5.1
   ATP + Deamino-NAD+ + L-Glutamine + H2O → AMP + L-Glutamate + H+ + NAD+ + Diphosphate  (cytosol)
   Genes: WP_093027961.1

2. Nicotinamide ribonucleotide phosphohydrolase (NMNHYD), EC 3.1.3.5
   H2O + NMN → Phosphate + N Ribosylnicotinamide C11H15N2O5  (cytosol)
   Genes: WP_093028093.1 or WP_093030514.1 or WP_093034202.1

3. Purine nucleoside phosphorylase (PNP), EC 2.4.2.1
   Phosphate + N Ribosylnicotinamide C11H15N2O5 ⇌ H+ + Nicotinamide + Alpha-D-Ribose 1-phosphate  (cytosol)
   Genes: WP_093028065.1

4. Nicotinate D-ribonucleotide synthase (ATP) (NICRNS), EC 2.7.1.173
   ATP + Nicotinate D-ribonucleoside → ADP + H+ + Nicotinate D-ribonucleotide  (cytosol)
   Genes: WP_093028093.1 or WP_093030514.1

5. 5'-nucleotidase (NT5C), EC 3.1.3.5
   H2O + Nicotinate D-ribonucleotide → Phosphate + Nicotinate D-ribonucleoside  (cytosol)
   Genes: WP_093034202.1